GMP biosynthesis in Calcarius ornatus

Class: Purine metabolism. Proteins placed by automatic annotation (unreviewed entries).

Sub-pathway: GMP from XMP (L-Gln route)
Step 1 of 1: GMP synthase (glutamine-hydrolyzing) (EC 6.3.5.2). Genes: Gmps (CALORN_R08496, A0A852A876)
  XMP + L-glutamine + ATP + H2O = GMP + L-glutamate + AMP + diphosphate + 2 H(+) [RHEA:11680]
